Sphingolipid metabolism in Kluyveromyces lactis NRRL Y-1140

Class: Lipid metabolism. Proteins placed by automatic annotation (unreviewed entries).

Other members. Genes: KLLA0_E02641g (Q6CPS4)
